Tryptophan biosynthesis

Organism: Lathyrus sativus
Source: Plant Reactome R-LST-1119494; GO: L-tryptophan biosynthetic process (GO:0000162)

Inferred computationally, by protein orthology, from the curated rice pathway; names of forms and residue numbers follow that pathway's proteins.

Part of: Amino acid biosynthesis

Steps in order:

(1) Anthranilate synthase
L-Gln + chorismate -> L-Glu + PYR + anthranilate
Location: chloroplast
Catalyst: anthranilate synthase, anthranilate synthase activity (EC 4.1.3.27)
Where:
  L-Gln = L-glutamine zwitterion
  chorismate = chorismic acid
  L-Glu = L-glutamate(1-)
  PYR = pyruvate
  anthranilate = anthranilic acid
  anthranilate synthase = complex of Homologues of anthranilate synthase alpha-subunit (Os03g0264400), gene-LATHSAT_LOCUS23903
  Homologues of anthranilate synthase alpha-subunit (Os03g0264400) = any of gene-LATHSAT_LOCUS19636, gene-LATHSAT_LOCUS26603
Next: step 2

(2) Anthranilate phosphoribosyltransferase
PRPP + anthranilate -> N-(5'-phosphoribosyl)-anthranilate + PPi
Location: chloroplast
Catalyst: anthranilate phosphoribosyltransferase, anthranilate phosphoribosyltransferase activity (EC 2.4.2.18)
Where:
  PRPP = 5-O-phosphono-alpha-D-ribofuranosyl diphosphate
  N-(5'-phosphoribosyl)-anthranilate = N-(5-phospho-beta-D-ribosyl)anthranilic acid
  anthranilate phosphoribosyltransferase = any of gene-LATHSAT_LOCUS15512, gene-LATHSAT_LOCUS19870
Next: step 3

(3) Phosphoribosylanthranilate isomerase
N-(5'-phosphoribosyl)-anthranilate -> 1-(o-carboxyphenylamino)-1'-deoxyribulose-5'-phosphate
Location: chloroplast
Catalyst: gene-LATHSAT_LOCUS19600, phosphoribosylanthranilate isomerase activity (EC 5.3.1.24)
Where:
  1-(o-carboxyphenylamino)-1'-deoxyribulose-5'-phosphate = 1-(2-carboxyphenylamino)-1-deoxy-D-ribulose 5-phosphate
Next: step 4

(4) indole-3-glycerol-phosphate synthase
1-(o-carboxyphenylamino)-1'-deoxyribulose-5'-phosphate -> CO2 + H2O + indole-3-glycerol-phosphate
Location: chloroplast
Catalyst: Homologues of indole-3-glycerol phosphate synthase (Os09g0255400), indole-3-glycerol-phosphate synthase activity (EC 4.1.1.48)
Where:
  indole-3-glycerol-phosphate = 1-C-(indol-3-yl)glycerol 3-phosphate
  Homologues of indole-3-glycerol phosphate synthase (Os09g0255400) = any of gene-LATHSAT_LOCUS837, gene-LATHSAT_LOCUS7597
Next: step 5

(5) Indole-3-glycerol-phosphate lyase
indole-3-glycerol-phosphate -> D-glyceraldehyde-3-phosphate + indole
Location: chloroplast
Catalyst: tryptophan synthase, indole-3-glycerol-phosphate lyase activity (EC 4.1.2.8)
Where:
  D-glyceraldehyde-3-phosphate = glyceraldehyde 3-phosphate
  indole = 1H-indole
  tryptophan synthase = complex of Homologues of Tryptophan synthase alpha-subunit (Os03g0797500), tryptophan synthase beta subunit
  Homologues of Tryptophan synthase alpha-subunit (Os03g0797500) = any of gene-LATHSAT_LOCUS12646, gene-LATHSAT_LOCUS12274
  tryptophan synthase beta subunit = any of gene-LATHSAT_LOCUS18758, gene-LATHSAT_LOCUS2947
Next: step 6

(6) Tryptophan synthase
L-Ser + indole -> H2O + L-Trp
Location: chloroplast
Catalyst: tryptophan synthase, tryptophan synthase activity (EC 4.2.1.20)
Where:
  L-Ser = L-serine zwitterion
  L-Trp = L-tryptophan zwitterion

Members (12): gene-LATHSAT_LOCUS12274, gene-LATHSAT_LOCUS12646, gene-LATHSAT_LOCUS15512, gene-LATHSAT_LOCUS18758, gene-LATHSAT_LOCUS19600, gene-LATHSAT_LOCUS19636, gene-LATHSAT_LOCUS19870, gene-LATHSAT_LOCUS23903, gene-LATHSAT_LOCUS26603, gene-LATHSAT_LOCUS2947, gene-LATHSAT_LOCUS7597, gene-LATHSAT_LOCUS837